Pathway: Peroxisome - Alysiella filiformis
KEGG pathway aff04146
Organism: Alysiella filiformis (Prokaryotes > Bacteria > Betaproteobacteria > Alysiella)
Derived from the reference map by orthology, which does not show that the pathway is active here.
Class: Cellular Processes > Transport and catabolism

## Genes
  H3L97_09315: AMP-binding protein [K01897; EC 6.2.1.3]
  H3L97_08345: NADP-dependent isocitrate dehydrogenase [K00031; EC 1.1.1.42]
  sodA (H3L97_10305): superoxide dismutase [Mn] [K04564; EC 1.15.1.1]
